RNA biosynthesis > transcriptional regulation > MYB  transcription factor superfamily > transcription factor (GARP)
Helianthus annuus, MapMan bin assignment (PLAZA 5.0)

Identifier: 15.5.2.3
Parent bin: RNA biosynthesis > transcriptional regulation > MYB  transcription factor superfamily

Genes assigned to this bin (51):
HanXRQChr02g0058891, HanXRQChr11g0321991, HanXRQChr08g0224001, HanXRQChr11g0331641, HanXRQChr01g0022251, HanXRQChr16g0511501, HanXRQChr17g0554961, HanXRQChr08g0214321, HanXRQChr16g0518631, HanXRQChr15g0467071, HanXRQChr03g0077891, HanXRQChr11g0324551, HanXRQChr03g0062161, HanXRQChr11g0322001, HanXRQChr17g0558531, HanXRQChr09g0240781, HanXRQChr12g0374531, HanXRQChr01g0015021, HanXRQChr08g0224011, HanXRQChr10g0280681, HanXRQChr16g0532741, HanXRQChr13g0415631, HanXRQChr12g0375411, HanXRQChr12g0380801, HanXRQChr15g0479691,
HanXRQChr13g0389331, HanXRQChr17g0537661, HanXRQChr13g0396311, HanXRQChr03g0072181, HanXRQChr13g0408891, HanXRQChr16g0508091, HanXRQChr05g0140571, HanXRQChr10g0305491, HanXRQChr12g0364741, HanXRQChr10g0303201, HanXRQChr01g0011641, HanXRQChr08g0224361, HanXRQChr16g0505181, HanXRQChr05g0144891, HanXRQChr17g0570811, HanXRQChr03g0090381, HanXRQChr17g0567951, HanXRQChr01g0009621, HanXRQChr17g0538151, HanXRQChr14g0459421, HanXRQChr05g0146701, HanXRQChr06g0172741, HanXRQChr16g0515291, HanXRQChr16g0529111, HanXRQChr01g0024591,
HanXRQChr09g0268631
